NAD(+) biosynthesis in Lysobacter antibioticus

Class: Cofactor biosynthesis. Proteins placed by automatic annotation (unreviewed entries).

Sub-pathway: quinolinate from L-kynurenine
Step 1 of 3: kynurenine 3-monooxygenase (EC 1.14.13.9). Genes: kmo (LA76x_2542, A0A0S2DUN4)
  L-kynurenine + NADPH + O2 + H(+) = 3-hydroxy-L-kynurenine + NADP(+) + H2O [RHEA:20545]
Step 2 of 3: kynureninase (EC 3.7.1.3). Genes: kynU (LA76x_2543, A0A0S2FAX0)
  3-hydroxy-L-kynurenine + H2O = 3-hydroxyanthranilate + L-alanine + H(+) [RHEA:25143]
  L-kynurenine + H2O = anthranilate + L-alanine + H(+) [RHEA:16813]
Step 3 of 3: 3-hydroxyanthranilate 3,4-dioxygenase (EC 1.13.11.6). Genes: nbaC (LA76x_2545, A0A0S2FB23)
  3-hydroxyanthranilate + O2 = (2Z,4Z)-2-amino-3-carboxymuconate 6-semialdehyde [RHEA:17953]

Sub-pathway: nicotinate D-ribonucleotide from quinolinate
Step 1 of 1: nicotinate-nucleotide diphosphorylase (carboxylating) (EC 2.4.2.19). Genes: nadC (LA76x_1723, A0A0S2F8J9)
  nicotinate beta-D-ribonucleotide + CO2 + diphosphate = quinolinate + 5-phospho-alpha-D-ribose 1-diphosphate + 2 H(+) [RHEA:12733]

Sub-pathway: deamido-NAD(+) from nicotinate D-ribonucleotide
Step 1 of 1: nicotinate-nucleotide adenylyltransferase (EC 2.7.7.18). Genes: nadD (LA76x_1863, A0A0S2F8Z7)
  nicotinate beta-D-ribonucleotide + ATP + H(+) = deamido-NAD(+) + diphosphate [RHEA:22860]

Sub-pathway: NAD(+) from deamido-NAD(+) (L-Gln route)
Step 1 of 1: NAD(+) synthase (glutamine-hydrolyzing) (EC 6.3.5.1). Genes: nadE (LA76x_1205, A0A0S2F763)
  deamido-NAD(+) + L-glutamine + ATP + H2O = L-glutamate + AMP + diphosphate + NAD(+) + H(+) [RHEA:24384]
